One subsystem of EMBL GEMs Mycoplasma alligatoris A21JP2, a genome-scale metabolic model of Mycoplasma alligatoris A21JP2: 5 reactions and 1 gene.
The model file names no subsystems; reactions are grouped by the subsystem or pathway that their identifiers have in BiGG, VMH, KEGG or MetaCyc, so a group may be only a fragment of its pathway.

- H2O + 3'-AMP => Adenosine + Phosphate in the cytosol. 3  nucleotidase  3  AMP (EC 3.1.3.6), encoded by WP_005683740.1.
- H2O + 3'-UMP => Phosphate + Uridine in the cytosol. 3  nucleotidase  3  UMP (EC 3.1.3.6), encoded by WP_005683740.1.
- H2O + 3'-cmp => Cytidine + Phosphate in the cytosol. 3  nucleotidase  3  cMP (EC 3.1.3.6), encoded by WP_005683740.1.
- H2O + 3'-GMP => Guanosine + Phosphate in the cytosol. 3  nucleotidase  guanosine 3  phosphate (EC 3.1.3.6), encoded by WP_005683740.1.
- DTTP + NAD+ => DTDP + H+ + NADP+ in the cytosol. NAD kinase  dTTP (EC 2.7.1.23), no gene assigned.

Subsystem: Nucleotides and nucleic acids